Glycerophospholipid metabolism in Cellulomonas gilvus ATCC 13127

Class: Membrane lipid metabolism. Proteins placed by automatic annotation (unreviewed entries).

Member: glycerol-3-phosphate dehydrogenase [NAD(P)(+)] (EC 1.1.1.94); glycerol-3-phosphate dehydrogenase (NAD(+)) (EC 1.1.1.8). Genes: gpsA (Celgi_1152, F8A1C4)
  sn-glycerol 3-phosphate + NAD(+) = dihydroxyacetone phosphate + NADH + H(+) [RHEA:11092]
  sn-glycerol 3-phosphate + NADP(+) = dihydroxyacetone phosphate + NADPH + H(+) [RHEA:11096]
